Organism: Salinimicrobium catena. Proteins placed by automatic annotation (unreviewed entries).

Other members. Genes: glgB (SAMN04488034_102512, A0A1H5M161)

Pathway: glycogen biosynthesis (glycan biosynthesis) in Salinimicrobium catena.
